Organism: Sequoiadendron giganteum
Source: MapMan bin assignment (PLAZA 5.0)

Protein (1):
SEGI_13539

Protein (2):
SEGI_14150, SEGI_41288

Mitotic kinase (2):
SEGI_02491, SEGI_28937

Protein (2):
SEGI_12232, SEGI_31412

MapMan bin: Cell cycle organisation > mitosis and meiosis > sister chromatid separation > spindle assembly checkpoint machinery
Identifier: 13.3.4.5
Parent bin: Cell cycle organisation > mitosis and meiosis > sister chromatid separation
Child terms with annotated genes: Cell cycle organisation > mitosis and meiosis > sister chromatid separation > spindle assembly checkpoint machinery > checkpoint protein (MAD2) (1); Cell cycle organisation > mitosis and meiosis > sister chromatid separation > spindle assembly checkpoint machinery > checkpoint protein (MAD3/BUBR1) (2); Cell cycle organisation > mitosis and meiosis > sister chromatid separation > spindle assembly checkpoint machinery > mitotic checkpoint kinase (MPS1) (2); Cell cycle organisation > mitosis and meiosis > sister chromatid separation > spindle assembly checkpoint machinery > checkpoint protein (TANMEI) (2)
